CTP biosynthesis via de novo pathway in Kytococcus schroeteri

Class: Pyrimidine metabolism. Proteins placed by automatic annotation (unreviewed entries).

Sub-pathway: UDP from UMP (UMPK route)
Step 1 of 1: UMP kinase (EC 2.7.4.22). Genes: pyrH (CYJ76_05055, A0A2I1PBL4)
  UMP + ATP = UDP + ADP [RHEA:24400]

Sub-pathway: CTP from UDP
Step 2 of 2: CTP synthase (glutamine hydrolyzing) (EC 6.3.4.2). Genes: pyrG (CYJ76_07520, A0A2I1P9U9)
  UTP + L-glutamine + ATP + H2O = CTP + L-glutamate + ADP + phosphate + 2 H(+) [RHEA:26426]
  UTP + NH4(+) + ATP = CTP + ADP + phosphate + 2 H(+) [RHEA:16597]
  L-glutamine + H2O = L-glutamate + NH4(+) [RHEA:15889]
